Vitamin B6 metabolism in unclassified Christensenellaceae-Catabacteriaceae (metagenomic species pangenome msp_0298)
Subsystem of Gut microbiome atlas model msp_0298, a genome-scale metabolic model of unclassified Christensenellaceae-Catabacteriaceae (metagenomic species pangenome msp_0298). It holds 4 reactions.
The model file names no subsystems; reactions are grouped by the subsystem or pathway that their identifiers have in BiGG, VMH, KEGG or MetaCyc, so a group may be only a fragment of its pathway.

- ATP + Pyridoxal => ADP + Pyridoxal phosphate in the cytosol. ATP:pyridoxal 5'-phosphotransferase (EC 2.7.1.35), no gene assigned.
- ATP + Pyridoxol => ADP + Pyridoxine phosphate in the cytosol. ATP:pyridoxal 5'-phosphotransferase (EC 2.7.1.35), no gene assigned.
- ATP + PM => ADP + Pyridoxamine phosphate in the cytosol. ATP:pyridoxal 5'-phosphotransferase (EC 2.7.1.35), no gene assigned.
- H2O + 4-(Phosphonooxy)-threonine => Phosphate + H+ + 4-Hydroxy-L-threonine in the cytosol. O-Phospho-4-hydroxy-L-threonine phospho-lyase (adding water) (EC 4.2.3.1), no gene assigned.